A KEGG organism pathway
Organism: Thermodesulfatator indicus (Prokaryotes > Bacteria > Thermodesulfobacteriota > Thermodesulfatator)
Genes are placed on KEGG's reference pathway by orthology. The organism may not use every step.

## Genes
Thein_1425: Ku protein [K10979]
Thein_1426: DNA polymerase LigD, ligase domain protein [K01971; EC 6.5.1.1]

The pathway described above: Non-homologous end-joining - Thermodesulfatator indicus
KEGG pathway tid03450
Class: Genetic Information Processing > Replication and repair
